EMBL GEMs Streptomyces griseofuscus NRRL B 5429: Other Amino Acid Metabolism
Organism: Streptomyces griseofuscus NRRL B 5429
4 reactions and 4 genes.
The model file names no subsystems; reactions are grouped by the subsystem or pathway that their identifiers have in BiGG, VMH, KEGG or MetaCyc, so a group may be only a fragment of its pathway.

- H2O + Acetamide -> Acetate + Ammonium in the cytosol. Amidase (EC 3.5.1.4), encoded by HEP81_RS04270.
- Choline + NAD+ -> Betaine aldehyde + H+ + NADH in the cytosol. Choline dehydrogenase (EC 1.1.1.1), encoded by HEP81_RS15550.
- D-Alanine + H2O + O2 -> Hydrogen peroxide + Ammonium + Pyruvate in the cytosol. D amino acid oxidase (EC 1.4.3.3), encoded by HEP81_RS05920.
- L-Alanine + Reduced glutathione -> Cys-Gly + 5 L Glutamyl L alanine in the cytosol. G glutamyltransferase (EC 2.3.2.2), encoded by WP_037661348.1.

Genes: HEP81_RS04270, HEP81_RS15550, HEP81_RS05920, WP_037661348.1